Propanoate metabolism - Natrinema pallidum
KEGG pathway npl00640
Organism: Natrinema pallidum (Prokaryotes > Archaea > Methanobacteriota > Natrinema)
The steps and any description are KEGG's general ones. This genome's genes are matched to them by orthology.
Class: Metabolism > Carbohydrate metabolism

## Propanoyl-CoA metabolism, propanoyl-CoA => succinyl-CoA (module M00741, complete in this genome)
(1) Propanoyl-CoA => (S)-Methylmalonyl-CoA. ATP + Propanoyl-CoA + HCO3- <=> ADP + Orthophosphate + (S)-Methylmalonyl-CoA (R01859, EC 6.4.1.3). Catalysed by acetyl-CoA/propionyl-CoA/long-chain acyl-CoA carboxylase, biotin carboxylase, biotin carboxyl carrier protein: FGF80_11240, FGF80_18115; acetyl-CoA/propionyl-CoA carboxylase carboxyl transferase subunit: FGF80_11225; acetyl-CoA/propionyl-CoA carboxylase, PccX subunit: FGF80_11230.
(2) (S)-Methylmalonyl-CoA <=> (R)-Methylmalonyl-CoA. (R)-Methylmalonyl-CoA <=> (S)-Methylmalonyl-CoA (R02765, EC 5.1.99.1). Catalysed by methylmalonyl-CoA/ethylmalonyl-CoA epimerase: mce (FGF80_03550).
(3) (R)-Methylmalonyl-CoA <=> Succinyl-CoA (R00833, EC 5.4.99.2). Catalysed by methylmalonyl-CoA mutase, N-terminal domain: FGF80_03540, FGF80_18175; methylmalonyl-CoA mutase, C-terminal domain: FGF80_13080.

## Further reactions
Propanoyl-CoA <=> Propionyladenylate. Propionyladenylate + CoA <=> AMP + Propanoyl-CoA (R00926, EC 6.2.1.1). Catalysed by acetyl-CoA synthetase: FGF80_14300, FGF80_18095, FGF80_18125, FGF80_18170, acs (FGF80_12020), acs (FGF80_12030), FGF80_05565.
Propionyladenylate <=> Propanoate. ATP + Propanoate <=> Diphosphate + Propionyladenylate (R01354, EC 6.2.1.1). Catalysed by acetyl-CoA synthetase: FGF80_14300, FGF80_18095, FGF80_18125, FGF80_18170, acs, FGF80_05565.
Propanoate <=> Propanoyl-CoA. ATP + Propanoate + CoA <=> ADP + Orthophosphate + Propanoyl-CoA (R00920, EC 6.2.1.13). Catalysed by acetate---CoA ligase (ADP-forming): FGF80_11685.
Propanoyl-CoA => 2-Oxobutanoate. 2 Oxidized ferredoxin + 2-Oxobutanoate + CoA <=> 2 Reduced ferredoxin + Propanoyl-CoA + CO2 + 2 H+ (R01199, EC 1.2.7.1). Catalysed by pyruvate ferredoxin oxidoreductase alpha subunit: FGF80_12800; pyruvate ferredoxin oxidoreductase beta subunit: FGF80_12805.
Enzyme N6-(dihydrolipoyl)lysine => Enzyme N6-(lipoyl)lysine. Enzyme N6-(dihydrolipoyl)lysine + NAD+ <=> Enzyme N6-(lipoyl)lysine + NADH + H+ (R07618, EC 1.8.1.4). Catalysed by dihydrolipoyl dehydrogenase: lpdA (FGF80_01580).
Propanoate <=> Propanoyl-CoA. Acetyl-CoA + Propanoate <=> Acetate + Propanoyl-CoA (R00928, EC 2.8.3.1). Catalysed by propionate CoA-transferase: FGF80_18155.
beta-Alanine <=> 3-Oxopropanoate. beta-Alanine + 2-Oxoglutarate <=> 3-Oxopropanoate + L-Glutamate (R00908, EC 2.6.1.19). Catalysed by 4-aminobutyrate aminotransferase: FGF80_17485, FGF80_17495.
Acetyl-CoA => Malonyl-CoA. ATP + Acetyl-CoA + HCO3- <=> ADP + Orthophosphate + Malonyl-CoA (R00742, EC 6.4.1.2). Catalysed by acetyl-CoA/propionyl-CoA/long-chain acyl-CoA carboxylase, biotin carboxylase, biotin carboxyl carrier protein: FGF80_11240, FGF80_18115; acetyl-CoA/propionyl-CoA carboxylase carboxyl transferase subunit: FGF80_11225; acetyl-CoA/propionyl-CoA carboxylase, PccX subunit: FGF80_11230.
Succinate <=> Succinyl-CoA. ATP + Succinate + CoA <=> ADP + Orthophosphate + Succinyl-CoA (R00405, EC 6.2.1.5). Catalysed by succinyl-CoA synthetase alpha subunit: sucD (FGF80_02605); succinyl-CoA synthetase beta subunit: sucC (FGF80_02600).
Glycerone phosphate => Methylglyoxal. Glycerone phosphate <=> Methylglyoxal + Orthophosphate (R01016, EC 4.2.3.3). Catalysed by methylglyoxal synthase: FGF80_06485.
(S)-Lactate <=> Lactoyl-CoA. Lactoyl-CoA + Propanoate <=> (S)-Lactate + Propanoyl-CoA (R01449, EC 2.8.3.1). Catalysed by propionate CoA-transferase: FGF80_18155.

## Modules complete in this genome
Propanoyl-CoA metabolism, propanoyl-CoA => succinyl-CoA (M00741)
